Secondary bile acid biosynthesis - Roseobacter ponti
KEGG pathway rpon00121
Organism: Roseobacter ponti (Prokaryotes > Bacteria > Alphaproteobacteria > Roseobacter)
Projected from a reference pathway through KEGG orthologs, so not all of it need apply to this organism.
Class: Metabolism > Lipid metabolism

The secondary bile acids are derived from the primary bile acids by the enzymatic action of intestinal bacteria through the process of deconjugation and dehydroxylation. The secondary bile acids in humans include deoxycholic acid and lithocholic acid, formed from the 7alpha-dehydroxylation of cholic acid and chenodeoxycholic acid, respectively.

## Genes
- G3256_16665: SDR family oxidoreductase [K00076; EC 1.1.1.159]
